# Caprolactam degradation - Bombus fervidus (golden northern bumble bee)
KEGG pathway bfer00930
Organism: Bombus fervidus (golden northern bumble bee)
Projected from a reference pathway through KEGG orthologs, so not all of it need apply to this organism.
Only part of this genome's gene assignments is listed here.
Class: Metabolism > Xenobiotics biodegradation and metabolism

Reactions
- 6-Hydroxyhexanoic acid => Adipate semialdehyde. 6-Hydroxyhexanoic acid + NADP+ <=> Adipate semialdehyde + NADPH + H+ (R05231, EC 1.1.1.2). Catalysed by alcohol dehydrogenase (NADP+): LOC139992200 (139992200).
